Organism: Beggiatoa leptomitoformis. Proteins placed by automatic annotation (unreviewed entries).

Other members. Genes: phaC (BLE401_01380, A0A2N9YAJ1), phaE (BLE401_15640, A0A2N9YHW0)

Pathway: poly-(R)-3-hydroxybutanoate biosynthesis (biopolymer metabolism) in Beggiatoa leptomitoformis.
